Organism: Helianthus annuus
Source: MapMan bin assignment (PLAZA 5.0)

Transferase (1):
HanXRQChr10g0277771

Alpha-1,3-glucosyltransferase (1):
HanXRQChr17g0542121

Alpha-1,2 glucosyltransferase (1):
HanXRQChr16g0515781

Flippase (1):
HanXRQChr05g0142551

ALG13-ALG14 transferase heterodimer (4):
HanXRQChr04g0126711, HanXRQChr09g0248611, HanXRQChr11g0348471, HanXRQChr14g0460141

Beta-1,4-mannosyl-transferase (1):
HanXRQChr11g0329941

Alpha-1,3/1,6-mannosyltransferase (2):
HanXRQChr15g0495231 HanXRQChr04g0118321

Alpha-1,2-mannosyltransferase (1):
HanXRQChr14g0459541

Alpha-1,6 mannosyltransferase (1):
HanXRQChr17g0562541

Alpha-1,3-mannosyltransferase (1):
HanXRQChr12g0382731

Alpha-1,2-mannosyltransferase (1):
HanXRQChr14g0442721

Alpha-1,3-glucosyltransferase (1):
HanXRQChr11g0325001

MapMan bin: Protein modification > glycosylation > N-linked glycosylation > dolichol-phosphate-linked oligosaccharide precursor assembly
Identifier: 18.1.1.4
Parent bin: Protein modification > glycosylation > N-linked glycosylation
Child terms with annotated genes: Protein modification > glycosylation > N-linked glycosylation > dolichol-phosphate-linked oligosaccharide precursor assembly > UDP-N-acetylglucosamine-phosphate transferase (ALG7) (1); Protein modification > glycosylation > N-linked glycosylation > dolichol-phosphate-linked oligosaccharide precursor assembly > alpha-1,3-glucosyltransferase (ALG8) (1); Protein modification > glycosylation > N-linked glycosylation > dolichol-phosphate-linked oligosaccharide precursor assembly > alpha-1,2 glucosyltransferase (ALG10) (1); Protein modification > glycosylation > N-linked glycosylation > dolichol-phosphate-linked oligosaccharide precursor assembly > flippase (RFT1) (1); Protein modification > glycosylation > N-linked glycosylation > dolichol-phosphate-linked oligosaccharide precursor assembly > ALG13-ALG14 UDP-N-acetylglucosamine transferase heterodimer (4); Protein modification > glycosylation > N-linked glycosylation > dolichol-phosphate-linked oligosaccharide precursor assembly > beta-1,4-mannosyl-transferase (ALG1) (1); Protein modification > glycosylation > N-linked glycosylation > dolichol-phosphate-linked oligosaccharide precursor assembly > alpha-1,3/1,6-mannosyltransferase (ALG2) (2); Protein modification > glycosylation > N-linked glycosylation > dolichol-phosphate-linked oligosaccharide precursor assembly > alpha-1,2-mannosyltransferase (ALG11) (1); Protein modification > glycosylation > N-linked glycosylation > dolichol-phosphate-linked oligosaccharide precursor assembly > alpha-1,6 mannosyltransferase (ALG12) (1); Protein modification > glycosylation > N-linked glycosylation > dolichol-phosphate-linked oligosaccharide precursor assembly > alpha-1,3-mannosyltransferase (ALG3) (1); Protein modification > glycosylation > N-linked glycosylation > dolichol-phosphate-linked oligosaccharide precursor assembly > alpha-1,2-mannosyltransferase (ALG9) (1); Protein modification > glycosylation > N-linked glycosylation > dolichol-phosphate-linked oligosaccharide precursor assembly > alpha-1,3-glucosyltransferase (ALG6) (1)
